Carbohydrate-active enzymes of one genome, by CAZy family (locus or protein name [GenBank protein]).
Glycoside Hydrolases (GH) in 81 proteins; GlycosylTransferases (GT) in 28 proteins; Polysaccharide Lyases (PL) in 3 proteins; Carbohydrate Esterases (CE) in 5 proteins; Carbohydrate-Binding Modules (CBM) in 8 proteins

GH1
  H9Q80_10955 [QNM10803.1]
  H9Q80_12770 (AscB) [QNM11130.1]
  H9Q80_10260 (AscB) [QNM10677.1]
  H9Q80_12800 [QNM11135.1]
  H9Q80_12995 [QNM11174.1]
  H9Q80_12945 [QNM11164.1]
  H9Q80_06890 [QNM13663.1]
  H9Q80_00640 [QNM12496.1]
  H9Q80_15505 (fragment) [QNM11637.1]
  H9Q80_03580 (fragment) [QNM14228.1]
  H9Q80_04745 [QNM13263.1]
  H9Q80_05285 [QNM13366.1]
  H9Q80_03035 [QNM12945.1]
  H9Q80_05195 (AscB) [QNM13350.1]
  H9Q80_04600 [QNM13237.1]
  H9Q80_01225 [QNM12609.1]
  H9Q80_06410 [QNM13576.1]
  H9Q80_01605 [QNM12676.1]
  H9Q80_05125 [QNM13336.1]
  H9Q80_06900 [QNM13665.1]
  H9Q80_02930 [QNM12924.1]
  H9Q80_16800 [QNM11883.1]
  H9Q80_15510 [QNM14330.1]
  H9Q80_05230 [QNM14238.1]
  H9Q80_05990 [QNM13498.1]
  H9Q80_09540 (AscB) [QNM14148.1]
  H9Q80_05290 [QNM13367.1]
  H9Q80_04650 [QNM13245.1]
  H9Q80_07925 [QNM13856.1]
  H9Q80_00630 [QNM12494.1]
  H9Q80_05975 [QNM13495.1]
GH3
  H9Q80_11395 [QNM14300.1]
GH4
  H9Q80_05865 [QNM13473.1]
  H9Q80_07595 [QNM13791.1]
  H9Q80_05785 [QNM13458.1]
  H9Q80_04920 [QNM13297.1]
  H9Q80_07850 [QNM13842.1]
GH13
  H9Q80_12040 [QNM10998.1]
  H9Q80_13385 [QNM11247.1]
  H9Q80_00890 [QNM12546.1]
  H9Q80_08375 [QNM13939.1]
  H9Q80_07620 [QNM13796.1]
  H9Q80_14490 (TreC) [QNM11445.1]
  H9Q80_09560 [QNM14152.1]
GH23
  H9Q80_13625 [QNM11292.1]
  H9Q80_09935 [QNM10615.1]
  H9Q80_13480 [QNM11264.1]
  H9Q80_06600 [QNM13610.1]
  H9Q80_07510 [QNM13776.1]
  H9Q80_18410 [QNM12186.1]
  H9Q80_06235 [QNM13543.1]
GH25
  H9Q80_01710 [QNM12694.1]
  H9Q80_00090 [QNM12390.1]
  H9Q80_02025 [QNM12750.1]
GH31+CBM32
  H9Q80_11245 [QNM10857.1]
GH32
  H9Q80_12350 [QNM14308.1]
  H9Q80_08030 [QNM14265.1]
GH73
  H9Q80_12170 [QNM11023.1]
  H9Q80_11495 [QNM14301.1]
  H9Q80_05365 [QNM13381.1]
GH77
  H9Q80_13340 (MalQ) [QNM11240.1]
GH78
  H9Q80_12960 [QNM11167.1]
GH84
  H9Q80_09675 [QNM14174.1]
GH88
  H9Q80_02740 [QNM12888.1]
GH89+CBM32
  H9Q80_18730 [QNM12248.1]
GH95
  H9Q80_04760 [QNM13266.1]
GH101
  H9Q80_09490 [QNM14139.1]
GH101+CBM32
  H9Q80_12365 [QNM11059.1]
GH106
  H9Q80_10235 [QNM10672.1]
GH112
  H9Q80_11420 (GnpA) [QNM10889.1]
  H9Q80_11445 (GnpA) [QNM10894.1]
GH140
  H9Q80_11185 [QNM10846.1]
GH146
  H9Q80_05600 [QNM13422.1]
  H9Q80_05615 [QNM13425.1]
GH165
  H9Q80_03190 [QNM12975.1]
GH170
  H9Q80_12690 [QNM11117.1]
  H9Q80_09500 [QNM14141.1]
  H9Q80_09345 [QNM14116.1]
GT1
  H9Q80_01500 (fragment) [QNM12659.1]
  H9Q80_01510 (fragment) [QNM12661.1]
GT2
  H9Q80_16865 [QNM11896.1]
  H9Q80_00515 [QNM12473.1]
  H9Q80_01730 [QNM12698.1]
  H9Q80_01470 [QNM12653.1]
  H9Q80_16885 [QNM11900.1]
  H9Q80_00465 [QNM12463.1]
  H9Q80_16875 (fragment) [QNM11898.1]
GT4
  H9Q80_14110 [QNM11377.1]
  H9Q80_14090 [QNM11373.1]
  H9Q80_01490 [QNM12657.1]
  H9Q80_01750 [QNM12702.1]
  H9Q80_01740 [QNM12700.1]
  H9Q80_01745 [QNM12701.1]
GT5
  H9Q80_01245 (GlgA) [QNM12612.1]
GT6
  H9Q80_16900 [QNM11903.1]
GT11
  H9Q80_16895 [QNM11902.1]
GT14
  H9Q80_01715 [QNM12695.1]
GT35
  H9Q80_13335 (GlgP) [QNM11239.1]
  H9Q80_00425 [QNM12456.1]
GT51
  H9Q80_02795 [QNM12898.1]
  H9Q80_15730 [QNM11680.1]
  H9Q80_17830 [QNM12078.1]
GT119
  H9Q80_06045 [QNM13509.1]
  H9Q80_18240 [QNM12155.1]
GT121
  H9Q80_02340 [QNM12813.1]
GT122
  H9Q80_01735 [QNM12699.1]
PL8
  H9Q80_02720 [QNM12884.1]
PL12
  H9Q80_02715 [QNM12883.1]
CE4
  H9Q80_11965 [QNM10984.1]
  H9Q80_07185 [QNM13717.1]
  H9Q80_00880 [QNM12544.1]
  H9Q80_09760 [QNM14191.1]
CE9
  H9Q80_02805 [QNM14224.1]
CBM5+GH18
  H9Q80_07870 [QNM13846.1]
CBM48+GH13
  H9Q80_00620 (GlgB) [QNM12492.1]
CBM68+CBM48+GH13
  H9Q80_00405 (PulA) [QNM12453.1]
CBM70+PL35
  H9Q80_00695 [QNM12507.1]

Name of this entry: Hoskinsella hominis New-5.